Pathway: Non-homologous end-joining - Microbacterium galbinum
KEGG pathway mgab03450
Organism: Microbacterium galbinum (Prokaryotes > Bacteria > Actinomycetota > Microbacterium)
Projected from a reference pathway through KEGG orthologs, so not all of it need apply to this organism.
Only part of this genome's gene assignments is listed here.
Class: Genetic Information Processing > Replication and repair

## Genes
  ligD (KV396_00910): (GenBank) non-homologous end-joining DNA ligase [K01971; EC 6.5.1.1]
  ligD (KV396_10955): bifunctional non-homologous end joining protein LigD [K01971; EC 6.5.1.1]
